Metabolic network seed_Seed243230_1 of Deinococcus radiodurans (strain ATCC 13939 / DSM 20539 / JCM 16871 / CCUG 27074 / LMG 4051 / NBRC 15346 / NCIMB 9279 / VKM B-1422 / R1): one group of reactions.

- ATP:L-glutamate 5-phosphotransferase (rxn00179): ADP + L-glutamyl 5-phosphate <=> ATP + L-glutamate [cytoplasm]. Genes: peg.2009
- ATP:(R)-glycerate 3-phosphotransferase (rxn01102): ADP + H(+) + (2R)-3-phosphoglycerate <=> (R)-glycerate + ATP [cytoplasm]. Genes: peg.1340
- ATP:L-homoserine O-phosphotransferase (rxn01300): ADP + O-phospho-L-homoserine + H(+) <=> ATP + L-homoserine [cytoplasm]. Genes: peg.576 or peg.2570
- ATP:NAD+ 2'-phosphotransferase (rxn00077): ADP + NADP(+) + H(+) <=> NAD(+) + ATP [cytoplasm]
- ATP:dTDP phosphotransferase (rxn01512): ADP + dTTP <=> ATP + dTDP [cytoplasm]. Genes: peg.2678
- ATP:dUDP phosphotransferase (rxn01678): ADP + dUTP <=> ATP + dUDP [cytoplasm]. Genes: peg.2678
- ATP:dCDP phosphotransferase (rxn01673): ADP + dCTP <=> ATP + dCDP [cytoplasm]. Genes: peg.2678
- ATP:dADP phosphotransferase (rxn00839): ADP + dATP <=> ATP + dADP [cytoplasm]. Genes: peg.2678
- ATP:4-amino-2-methyl-5-phosphomethylpyrimidine phosphotransferase (rxn03108): 4-amino-2-methyl-5-(diphosphooxymethyl)pyrimidine + ADP <=> 4-amino-2-methyl-5-(phosphooxymethyl)pyrimidine + ATP [cytoplasm]. Genes: peg.2985
- ATP:pantothenate 4'-phosphotransferase (rxn12510): ADP + H(+) + (R)-4'-phosphopantothenate <=> ATP + (R)-pantothenate [cytoplasm]. Genes: peg.643
- ATP:pyruvate,water phosphotransferase (rxn00147): ATP + pyruvate + H2O => AMP + 2 H(+) + phosphoenolpyruvate + phosphate [cytoplasm]. Genes: peg.1909
- ATP:pyridoxal 5'-phosphotransferase (rxn01807): ADP + H(+) + pyridoxamine 5'-phosphate <=> ATP + pyridoxamine [cytoplasm]. Genes: peg.2998
- ATP:pyridoxal 5'-phosphotransferase (rxn00124): ADP + pyridoxal 5'-phosphate + H(+) <=> ATP + pyridoxal [cytoplasm]. Genes: peg.2998
- ATP:pyridoxine 5'-phosphotransferase (rxn01396): ADP + H(+) + pyridoxine 5'-phosphate <=> ATP + pyridoxine [cytoplasm]. Genes: peg.2998
- ATP:pyruvate 2-O-phosphotransferase (rxn00148): ADP + H(+) + phosphoenolpyruvate <=> ATP + pyruvate [cytoplasm]. Genes: peg.2813
- ATP:shikimate 3-phosphotransferase (rxn01739): ADP + 3-phosphoshikimate + H(+) <=> ATP + shikimate [cytoplasm]. Genes: peg.959
- ATP:2,3,2',3'-tetrakis(3-hydroxytetradecanoyl)-D-glucosaminyl-beta-D-1,6-glucosaminyl-alpha-phosphate 4-O'-phosphotransferase (rxn03181): ADP + H(+) + lipid IVA (E. coli) <=> ATP + lipid A disaccharide (E. coli) [cytoplasm]
- ATP:thymidine 5'-phosphotransferase (rxn01143): ADP + H(+) + dTMP <=> ATP + thymidine [cytoplasm]. Genes: peg.2166
- ATP:thiamine diphosphotransferase (rxn00440): AMP + H(+) + thiamine diphosphate <=> ATP + thiamine [cytoplasm]
- ATP:dUMP phosphotransferase (rxn01517): ADP + dUDP <=> ATP + dUMP [cytoplasm]. Genes: peg.1693
- ATP:D-fructose 6-phosphotransferase (rxn00547): beta-D-fructose 6-phosphate + ADP + H(+) <=> D-fructose + ATP [cytoplasm]. Genes: peg.910
- N2-acetyl-L-aminoadipate kinase (rxn04657): ADP + N-acetyl-L-2-aminoadipic acid 6-phosphate <=> ATP + H(+) + N-acetyl-L-2-aminoadipic acid [cytoplasm]. Genes: peg.1602
- diacylglycerol kinase (n-C14:0) (rxn08295): ADP + 1,2-ditetradecanoyl-sn-glycerol 3-phosphate <=> ATP + 1,2 ditetradecanoylglycerol [cytoplasm]. Genes: peg.2275
- diacylglycerol kinase (n-C16:0) (rxn08297): ADP + 1,2-dihexadecanoyl-sn-glycerol 3-phosphate <=> ATP + 1,2-dihexadecanoyl-sn-glycerol [cytoplasm]. Genes: peg.2275
- diacylglycerol kinase (n-C18:0) (rxn08299): ADP + 1,2-dioctadecanoyl-sn-glycerol 3-phosphate <=> ATP + 1,2-dioctadecanoylglycerol [cytoplasm]. Genes: peg.2275
- isoheptadecanoyl-phosphatidate cytidylyltransferase (rxn10220): CTP + 1,2-diisoheptadecanoyl-sn-glycerol 3-phosphate <=> diphosphate + CDP-1,2-diisoheptadecanoylglycerol [cytoplasm]. Genes: peg.1691
- anteisoheptadecanoyl-phosphatidate cytidylyltransferase (rxn10221): CTP + 1,2-dianteisoheptadecanoyl-sn-glycerol 3-phosphate <=> diphosphate + CDP-1,2-dianteisoheptadecanoylglycerol [cytoplasm]. Genes: peg.1691
- isotetradecanoyl-phosphatidate cytidylyltransferase (rxn10222): CTP + 1,2-diisotetradecanoyl-sn-glycerol 3-phosphate <=> diphosphate + CDP-1,2-diisotetradecanoylglycerol [cytoplasm]. Genes: peg.1691
- isopentadecanoyl-phosphatidate cytidylyltransferase (rxn10223): CTP + 1,2-diisopentadecanoyl-sn-glycerol 3-phosphate <=> diphosphate + CDP-1,2-diisopentadecanoylglycerol [cytoplasm]. Genes: peg.1691
- anteisopentadecanoyl-phosphatidate cytidylyltransferase (rxn10224): CTP + 1,2-dianteisopentadecanoyl-sn-glycerol 3-phosphate <=> diphosphate + CDP-1,2-dianteisopentadecanoylglycerol [cytoplasm]. Genes: peg.1691
- isohexadecanoyl-phosphatidate cytidylyltransferase (rxn10225): CTP + 1,2-diisohexadecanoyl-sn-glycerol 3-phosphate <=> diphosphate + CDP-1,2-diisohexadecanoylglycerol [cytoplasm]. Genes: peg.1691
- isoheptadecanoyl-Diacylglycerol kinase (rxn10253): ADP + 1,2-diisoheptadecanoyl-sn-glycerol 3-phosphate <=> ATP + 1,2-Diisoheptadecanoyl-sn-glycerol [cytoplasm]. Genes: peg.2275
- anteisoheptadecanoyl-Diacylglycerol kinase (rxn10254): ADP + 1,2-dianteisoheptadecanoyl-sn-glycerol 3-phosphate <=> ATP + 1,2-Dianteisoheptadecanoyl-sn-glycerol [cytoplasm]. Genes: peg.2275
- isotetradecanoyl-Diacylglycerol kinase (rxn10255): ADP + 1,2-diisotetradecanoyl-sn-glycerol 3-phosphate <=> ATP + 1,2-Diisotetradecanoyl-sn-glycerol [cytoplasm]. Genes: peg.2275
- isopentadecanoyl-Diacylglycerol kinase (rxn10256): ADP + 1,2-diisopentadecanoyl-sn-glycerol 3-phosphate <=> ATP + 1,2-Diisopentadecanoyl-sn-glycerol [cytoplasm]. Genes: peg.2275
- anteisopentadecanoyl-Diacylglycerol kinase (rxn10257): ADP + 1,2-dianteisopentadecanoyl-sn-glycerol 3-phosphate <=> ATP + 1,2-Dianteisopentadecanoyl-sn-glycerol [cytoplasm]. Genes: peg.2275
- isohexadecanoyl-Diacylglycerol kinase (rxn10258): ADP + 1,2-diisohexadecanoyl-sn-glycerol 3-phosphate <=> ATP + 1,2-Diisohexadecanoyl-sn-glycerol [cytoplasm]. Genes: peg.2275
- ATP:2-amino-4-hydroxy-6-hydroxymethyl-7,8-dihydropteridine 6'-pyrophosphotransferase (rxn02503): AMP + H(+) + (7,8-dihydropterin-6-yl)methyl diphosphate <=> ATP + 6-hydroxymethyl-7,8-dihydropterin [cytoplasm]. Genes: peg.353
- UDP-N-acetylmuramoyl-L-alanyl-gamma-D-glutamyl-meso-2,6-diaminopimeloyl-D-alanyl-D-alanine:undecaprenyl-phosphate phospho-N-acetylmuramoyl-pentapeptide-transferase (rxn03904): UMP + di-trans,octa-cis-undecaprenyl diphospho-N-acetyl-alpha-D-muramoyl-L-alanyl-D-glutamyl-meso-2,6-diaminopimeloyl-D-alanyl-D-alanine <=> all-trans-undecaprenyl phosphate + UDP-N-acetylmuramoyl-L-alanyl-D-glutamyl-6-carboxy-L-lysyl-D-alanyl- D-alanine [cytoplasm]. Genes: peg.2017
- ATP:Sedoheptulose 7-phosphate 1-phosphotransferase (rxn01343): ADP + H(+) + D-sedoheptulose 1,7-bisphosphate <=> ATP + D-sedoheptulose 7-phosphate [cytoplasm]. Genes: peg.817
- UTP:N-acetyl-alpha-D-glucosamine-1-phosphate uridylyltransferase (rxn00293): UTP + N-acetyl-D-mannosamine 1-phosphate + H(+) <=> diphosphate + UDP-N-acetyl-alpha-D-glucosamine [cytoplasm]. Genes: peg.991
- UDPMurAc(oyl-L-Ala-D-gamma-Glu-L-Lys-D-Ala-D-Ala):undecaprenyl-phosphate phospho-N-acetylmuramoyl-pentapeptide-transferase (rxn03903): UMP + Mur2Ac(oyl-L-Ala-gamma-D-Glu-L-Lys-D-Ala-D-Ala)-di-trans,octa-cis-undecaprenyl diphosphate <=> all-trans-undecaprenyl phosphate + UDP-N-acetyl-alpha-D-muramoyl-L-alanyl-gamma-D-glutamyl-L-lysyl-D-alanyl-D-alanine [cytoplasm]. Genes: peg.2017
- ATP:D-glycero-beta-D-manno-heptose 7-phosphate 1-phosphotransferase (rxn03918): ADP + D-glycero-beta-D-manno-heptose 1,7-bisphosphate + H(+) <=> ATP + D-glycero-beta-D-manno-heptose 7-phosphate [cytoplasm]
- CoA:apo-[acyl-carrier-protein] pantetheinephosphotransferase (rxn06023): adenosine 3',5'-bisphosphate + ACP <=> CoA + Apoprotein [acyl carrier protein] [cytoplasm]. Genes: peg.430
- ATP:4-(Cytidine 5'-diphospho)-2-C-methyl-D-erythritol 2-phosphotransferase (rxn03908): ADP + 4-CDP-2-C-methyl-D-erythritol 2-phosphate + H(+) <=> ATP + 4-CDP-2-C-methyl-D-erythritol [cytoplasm]. Genes: peg.2783
- CTP: 2-C-Methyl-D-erythritol 4-phosphate cytidylyltransferase (rxn03907): CTP + H(+) + 2-C-methyl-D-erythritol 4-phosphate <=> diphosphate + 4-CDP-2-C-methyl-D-erythritol [cytoplasm]. Genes: peg.2782
- CDP-diacylglycerol synthetase (n-C14:0) (rxn08307): CTP + 1,2-ditetradecanoyl-sn-glycerol 3-phosphate <=> diphosphate + CDP-1,2-ditetradecanoylglycerol [cytoplasm]. Genes: peg.1691
- CDP-diacylglycerol synthetase (n-C14:1) (rxn08308): CTP + 1,2-ditetradec-7-enoyl-sn-glycerol 3-phosphate <=> diphosphate + CDP-1,2-ditetradec-7-enoylglycerol [cytoplasm]. Genes: peg.1691
- CDP-diacylglycerol synthetase (n-C16:0) (rxn08309): CTP + 1,2-dihexadecanoyl-sn-glycerol 3-phosphate <=> diphosphate + CDP-1,2-dihexadecanoylglycerol [cytoplasm]. Genes: peg.1691
- CDP-diacylglycerol synthetase (n-C16:1) (rxn08310): CTP + 1,2-dihexadec-9-enoyl-sn-glycerol 3-phosphate <=> diphosphate + CDP-1,2-dihexadec-9-enoylglycerol [cytoplasm]. Genes: peg.1691
- CDP-diacylglycerol synthetase (n-C18:0) (rxn08311): CTP + 1,2-dioctadecanoyl-sn-glycerol 3-phosphate <=> diphosphate + 1,2-dioctadecanoyl-sn-glycero-3-cytidine 5'-diphosphate [cytoplasm]. Genes: peg.1691
- CDP-diacylglycerol synthetase (n-C18:1) (rxn08312): CTP + 1,2-dioctadec-11-enoyl-sn-glycerol 3-phosphate <=> diphosphate + CDP-1,2-dioctadec-11-enoylglycerol [cytoplasm]. Genes: peg.1691
- ATP:dGMP phosphotransferase (rxn01509): ADP + dGDP <=> ATP + dGMP [cytoplasm]. Genes: peg.2469
- ATP:deoxyguanosine 5'-phosphotransferase (rxn01444): ADP + H(+) + dGMP <=> ATP + 2'-deoxyguanosine [cytoplasm]. Genes: peg.480 and peg.481
- ATP:GMP phosphotransferase (rxn00239): GMP + ATP <=> GDP + ADP [cytoplasm]. Genes: peg.2469
- Guanylate kinase (rxn09562): GMP + dATP <=> GDP + dADP [cytoplasm]. Genes: peg.2469
- ATP:GTP 3'-diphosphotransferase (rxn00303): GTP + ATP <=> AMP + guanosine 3'-diphosphate 5'-triphosphate [cytoplasm]. Genes: peg.2020
- ATP:4-amino-5-hydroxymethyl-2-methylpyrimidine 5-phosphotransferase (rxn02484): 4-amino-2-methyl-5-(phosphooxymethyl)pyrimidine + ADP + H(+) <=> 4-amino-5-hydroxymethyl-2-methylpyrimidine + ATP [cytoplasm]. Genes: peg.2985
- ATP:UDP phosphotransferase (rxn00117): UTP + ADP <=> UDP + ATP [cytoplasm]. Genes: peg.2678
- ATP:CDP phosphotransferase (rxn00409): CDP + ATP <=> CTP + ADP [cytoplasm]. Genes: peg.2678
- ATP:sulfate adenylyltransferase (rxn00379): adenosine 5'-phosphosulfate + diphosphate <=> ATP + H(+) + sulfate [cytoplasm]. Genes: peg.2830
- ATP:UMP phosphotransferase (rxn00119): UDP + ADP <=> UMP + ATP [cytoplasm]. Genes: peg.1693
- ATP:uridine 5'-phosphotransferase (rxn00709): uridine + ATP <=> ADP + UMP + H(+) [cytoplasm]. Genes: peg.342
- GTP:uridine 5'-phosphotransferase (rxn00713): uridine + GTP <=> GDP + UMP + H(+) [cytoplasm]. Genes: peg.342
- UTP:cytidine 5'-phosphotransferase (rxn00368): UTP + cytidine <=> UDP + CMP + H(+) [cytoplasm]. Genes: peg.342
- ITP:cytidine 5'-phosphotransferase (rxn00707): CMP + IDP + H(+) <=> ITP + cytidine [cytoplasm]. Genes: peg.2722
- ATP:IDP phosphotransferase (rxn00515): ITP + ADP <=> IDP + ATP [cytoplasm]. Genes: peg.2678
- ATP:D-ribose-5-phosphate diphosphotransferase (rxn00770): alpha-D-ribofuranose 5-phosphate + ATP <=> 5-phospho-alpha-D-ribose 1-diphosphate + AMP + 3 H(+) [cytoplasm]. Genes: peg.1638
- ITP:uridine 5'-phosphotransferase (rxn00715): uridine + ITP <=> IDP + UMP + H(+) [cytoplasm]. Genes: peg.342
- ATP:adenylylsulfate 3'-phosphotransferase (rxn00361): adenosine 5'-phosphosulfate + ATP <=> 3'-phosphoadenylyl sulfate + ADP + H(+) [cytoplasm]. Genes: peg.2828
- ATP:pantetheine-4'-phosphate adenylyltransferase (rxn02175): 3'-dephospho-CoA + diphosphate <=> ATP + H(+) + (R)-4'-phosphopantetheine [cytoplasm]. Genes: peg.824
- ATP:GDP phosphotransferase (rxn00237): GDP + ATP <=> GTP + ADP [cytoplasm]. Genes: peg.2678
- ATP:CMP phosphotransferase (rxn00364): CDP + ADP <=> CMP + ATP [cytoplasm]. Genes: peg.2722
- CDP-diacylglycerol synthetase (n-C12:0) (rxn08306): CTP + 1,2-didodecanoyl-sn-glycerol 3-phosphate <=> diphosphate + CDP-1,2-didodecanoylglycerol [cytoplasm]. Genes: peg.1691
- ATP:dephospho-CoA 3'-phosphotransferase (rxn00100): 3'-dephospho-CoA + ATP => ADP + CoA + H(+) [cytoplasm]. Genes: peg.2074
- ATP:3-phospho-D-glycerate 1-phosphotransferase (rxn01100): (2R)-3-phospho-glyceroyl phosphate + ADP <=> ATP + (2R)-3-phosphoglycerate [cytoplasm]. Genes: peg.1524
- ATP:glycerol 3-phosphotransferase (rxn00615): ADP + sn-glycerol 3-phosphate + H(+) <=> ATP + glycerol [cytoplasm]. Genes: peg.2110
- ATP:D-Gluconate 6-phosphotransferase (rxn01275): ADP + 6-phospho-D-gluconate + H(+) <=> D-gluconate + ATP [cytoplasm]. Genes: peg.2092
- dTTP:alpha-D-glucose-1-phosphate thymidylyltransferase (rxn01675): diphosphate + dTDP-alpha-D-glucose <=> alpha-D-glucose 1-phosphate + H(+) + dTTP [cytoplasm]. Genes: peg.2856
- ATP:alpha-D-glucose-1-phosphate adenylyltransferase (rxn00695): diphosphate + ADP-alpha-D-glucose <=> alpha-D-glucose 1-phosphate + ATP + H(+) [cytoplasm]. Genes: peg.1871
- ATP:D-tagatose-6-phosphate 1-phosphotransferase (rxn02314): D-tagatofuranose 6-phosphate + ATP <=> ADP + D-tagatofuranose 1,6-bisphosphate + H(+) [cytoplasm]. Genes: peg.817 or peg.76
- ATP:D-fructose-6-phosphate 1-phosphotransferase (rxn00545): beta-D-fructose 6-phosphate + ATP <=> ADP + beta-D-fructose 1,6-bisphosphate + H(+) [cytoplasm]. Genes: peg.817
- ATP:D-fructose-1-phosphate 6-phosphotransferase (rxn01492): ADP + beta-D-fructose 1,6-bisphosphate + H(+) <=> beta-D-fructose 1-phosphate + ATP [cytoplasm]. Genes: peg.76
- CTP:3-deoxy-D-manno-octulosonate cytidylyltransferase (rxn02405): CTP + 3-deoxy-D-manno-octulosonate => diphosphate + CMP-3-deoxy-beta-D-manno-octulosonate [cytoplasm]
- R02750 (rxn01987): ADP + 2-deoxy-D-ribose 5-phosphate + H(+) <=> ATP + 2-deoxy-D-ribose [cytoplasm]. Genes: peg.2868 or peg.1707
- R05223 (rxn03538): GMP + adenosylcob(III)alamin + H(+) <=> adenosylcob(III)inamide-GDP + alpha-ribazole [cytoplasm]. Genes: peg.3052
- R06558 (rxn04413): GDP + adenosylcob(III)inamide phosphate + H(+) <=> GTP + adenosylcob(III)inamide [cytoplasm]. Genes: peg.2834
- ATP:D-ribose 5-phosphotransferase (rxn00772): ADP + alpha-D-ribofuranose 5-phosphate <=> D-ribose + ATP + H(+) [cytoplasm]. Genes: peg.2868 or peg.1707
- R05222 (rxn03537): GTP + adenosylcob(III)inamide phosphate + H(+) <=> diphosphate + adenosylcob(III)inamide-GDP [cytoplasm]. Genes: peg.2834
- R05221 (rxn03536): ADP + adenosylcob(III)inamide phosphate + H(+) <=> adenosylcob(III)inamide + ATP [cytoplasm]. Genes: peg.2834
- ATP:cytidine 5'-phosphotransferase (rxn00365): CMP + ADP + H(+) <=> cytidine + ATP [cytoplasm]. Genes: peg.342
- GTP:cytidine 5'-phosphotransferase (rxn00369): GDP + CMP + H(+) <=> GTP + cytidine [cytoplasm]. Genes: peg.342
- ATP:D-glycero-beta-D-manno-heptose 1-phosphate adenylyltransferase (rxn03916): ADP-D-glycero-beta-D-manno-heptose + diphosphate <=> D-glycero-beta-D-manno-heptose 1-phosphate + ATP + H(+) [cytoplasm]
- ATP:riboflavin 5'-phosphotransferase (rxn00392): ADP + FMN <=> ATP + 2 H(+) + riboflavin [cytoplasm]. Genes: peg.1191
- ATP:FMN adenylyltransferase (rxn00122): FMN + ATP + H(+) => diphosphate + FAD [cytoplasm]. Genes: peg.1191
- ATP:N-acetyl-L-glutamate 5-phosphotransferase (rxn01917): ADP + N-acetyl-L-glutamyl 5-phosphate <=> ATP + N-acetyl-L-glutamate [cytoplasm]. Genes: peg.1602 or peg.2621
- ATP:L-aspartate 4-phosphotransferase (rxn00337): ADP + 4-phospho-L-aspartate <=> L-aspartate + ATP [cytoplasm]. Genes: peg.1547
- ATP:acetate phosphotransferase (rxn00225): ADP + acetyl phosphate <=> ATP + acetate [cytoplasm]. Genes: peg.2780
- ATP:AMP phosphotransferase (rxn00097): 2 ADP <=> AMP + ATP [cytoplasm]. Genes: peg.2299
- adenylate kinase (Inorganic triphosphate) (rxn10052): ADP + diphosphate <=> AMP + H(+) + triphosphate [cytoplasm]. Genes: peg.2299
- ATP:nicotinamide-nucleotide adenylyltransferase (rxn00105): diphosphate + NAD(+) <=> ATP + H(+) + beta-nicotinamide D-ribonucleotide [cytoplasm]. Genes: peg.2607 or peg.3086
- ATP:propanoate phosphotransferase (rxn00985): propanoate + ATP <=> ADP + propanoyl phosphate [cytoplasm]. Genes: peg.2780
- ATP:dAMP phosphotransferase (rxn01127): ADP + dADP <=> ATP + dAMP [cytoplasm]. Genes: peg.2299
- ATP:dGDP phosphotransferase (rxn01353): ADP + dGTP <=> ATP + dGDP [cytoplasm]. Genes: peg.2678
- ATP:butanoate 1-phosphotransferase (rxn01236): ADP + butanoyl phosphate <=> ATP + butanoate [cytoplasm]. Genes: peg.1303
- ATP:dCMP phosphotransferase (rxn01219): ADP + dCDP <=> ATP + dCMP [cytoplasm]. Genes: peg.2722
- ATP:deoxyadenosine 5'-phosphotransferase (rxn01508): ADP + H(+) + dAMP <=> ATP + 2'-deoxyadenosine [cytoplasm]. Genes: peg.480 and peg.481
- diacylglycerol kinase (n-C12:0) (rxn08294): ADP + 1,2-didodecanoyl-sn-glycerol 3-phosphate <=> ATP + 1,2-Diacyl-sn-glycerol (didodecanoyl, n-C12:0) [cytoplasm]. Genes: peg.2275
- diacylglycerol kinase (n-C14:1) (rxn08296): ADP + 1,2-ditetradec-7-enoyl-sn-glycerol 3-phosphate <=> ATP + 1,2-Diacyl-sn-glycerol (ditetradec-7-enoyl, n-C14:1) [cytoplasm]. Genes: peg.2275
- diacylglycerol kinase (n-C16:1) (rxn08298): ADP + 1,2-dihexadec-9-enoyl-sn-glycerol 3-phosphate <=> ATP + 1,2-Diacyl-sn-glycerol (dihexadec-9-enoyl, n-C16:1) [cytoplasm]. Genes: peg.2275
- diacylglycerol kinase (n-C18:1) (rxn08300): ADP + 1,2-dioctadec-11-enoyl-sn-glycerol 3-phosphate <=> ATP + 1,2-Diacyl-sn-glycerol (dioctadec-11-enoyl, n-C18:1) [cytoplasm]. Genes: peg.2275
- Phosphoenolpyruvate:glycerone phosphotransferase (rxn00745): pyruvate + dihydroxyacetone phosphate <=> dihydroxyacetone + phosphoenolpyruvate [cytoplasm]. Genes: (peg.3183 and peg.54 and peg.77) or (peg.3183 and peg.55 and peg.77)
- ATP:dTMP phosphotransferase (rxn01513): ADP + dTDP <=> ATP + dTMP [cytoplasm]. Genes: peg.1027 or peg.296
- ATP:deoxyuridine 5'-phosphotransferase (rxn01518): ADP + H(+) + dUMP <=> ATP + 2'-deoxyuridine [cytoplasm]. Genes: peg.2166

Group: Transferases: transferring phosphorus-containing groups (EC 2.7)
